A KEGG organism pathway
Organism: Polycladomyces abyssicola (Prokaryotes > Bacteria > Bacilli > Polycladomyces)
Genes are placed on KEGG's reference pathway by orthology. The organism may not use every step.

[Reaction sequence 1]
1. L-Aspartate => 4-Phospho-L-aspartate. ATP + L-Aspartate <=> ADP + 4-Phospho-L-aspartate (R00480, EC 2.7.2.4). Catalysed by aspartate kinase: dapG (JIR001_18230), JIR001_09490.
2. 4-Phospho-L-aspartate => L-Aspartate 4-semialdehyde. L-Aspartate 4-semialdehyde + Orthophosphate + NADP+ <=> 4-Phospho-L-aspartate + NADPH + H+ (R02291, EC 1.2.1.11). Catalysed by aspartate-semialdehyde dehydrogenase: asd (JIR001_18240).
3. L-Aspartate 4-semialdehyde <=> L-Homoserine. L-Homoserine + NAD+ <=> L-Aspartate 4-semialdehyde + NADH + H+ (R01773, EC 1.1.1.3). Catalysed by homoserine dehydrogenase: JIR001_25810. Alternatively: L-Homoserine + NADP+ <=> L-Aspartate 4-semialdehyde + NADPH + H+ (R01775, EC 1.1.1.3). Catalysed by homoserine dehydrogenase: JIR001_25810.
4. L-Homoserine => O-Phospho-L-homoserine. ATP + L-Homoserine <=> ADP + O-Phospho-L-homoserine (R01771, EC 2.7.1.39). Catalysed by homoserine kinase: thrB (JIR001_10640).
5. O-Phospho-L-homoserine => L-Threonine. O-Phospho-L-homoserine + H2O <=> L-Threonine + Orthophosphate (R01466, EC 4.2.3.1). Catalysed by threonine synthase: JIR001_31150, JIR001_06220, thrC (JIR001_10630).

[Reaction sequence 2]
1. L-Aspartate => 4-Phospho-L-aspartate. Reaction R00480 (dapG, JIR001_09490), as in step 1 of reaction sequence 1.
2. 4-Phospho-L-aspartate => L-Aspartate 4-semialdehyde. Reaction R02291 (asd), as in step 2 of reaction sequence 1.
3. L-Aspartate 4-semialdehyde => L-2,4-Diaminobutanoate. L-Glutamate + L-Aspartate 4-semialdehyde <=> 2-Oxoglutarate + L-2,4-Diaminobutanoate (R06977, EC 2.6.1.76). Catalysed by diaminobutyrate-2-oxoglutarate transaminase: ectB (JIR001_28600).
4. L-2,4-Diaminobutanoate => N(gamma)-Acetyldiaminobutyrate. L-2,4-Diaminobutanoate + Acetyl-CoA <=> N(gamma)-Acetyldiaminobutyrate + CoA (R06978, EC 2.3.1.178). Catalysed by L-2,4-diaminobutyric acid acetyltransferase: ectA (JIR001_28610).
5. N(gamma)-Acetyldiaminobutyrate => Ectoine. N(gamma)-Acetyldiaminobutyrate <=> H2O + Ectoine (R06979, EC 4.2.1.108). Catalysed by L-ectoine synthase: ectC (JIR001_28590).

[Reaction sequence 3]
1. Choline => Betaine aldehyde. Choline + NAD+ <=> Betaine aldehyde + NADH + H+ (R08557, EC 1.1.1.1). Catalysed by choline dehydrogenase: gbsB (JIR001_26220). Alternatively: Choline + NADP+ <=> Betaine aldehyde + NADPH + H+ (R08558, EC 1.1.1.1). Catalysed by choline dehydrogenase: gbsB.
2. Betaine aldehyde => Betaine. Betaine aldehyde + NAD+ + H2O <=> Betaine + NADH + 2 H+ (R02565, EC 1.2.1.8). Catalysed by betaine-aldehyde dehydrogenase: gbsA_3 (JIR001_12350), gbsA_4 (JIR001_26210). Alternatively: Betaine aldehyde + NADP+ + H2O <=> Betaine + NADPH + 2 H+ (R02566, EC 1.2.1.8). Catalysed by betaine-aldehyde dehydrogenase: gbsA_3, gbsA_4.

[Reaction sequence 4]
1. Glycine + Lipoylprotein <=> [Protein]-S8-aminomethyldihydrolipoyllysine + CO2 (R03425, EC 1.4.4.2). Catalysed by glycine cleavage system P protein (glycine dehydrogenase) subunit 1: gcvPA (JIR001_11900); glycine cleavage system P protein (glycine dehydrogenase) subunit 2: gcvPB (JIR001_11910).
2. [Protein]-S8-aminomethyldihydrolipoyllysine + Tetrahydrofolate <=> Dihydrolipoylprotein + 5,10-Methylenetetrahydrofolate + Ammonia (R04125, EC 2.1.2.10). Catalysed by glycine cleavage system T protein (aminomethyltransferase): gcvT (JIR001_11890).
3. Dihydrolipoylprotein => Lipoylprotein. Dihydrolipoylprotein + NAD+ <=> Lipoylprotein + NADH + H+ (R03815, EC 1.8.1.4). Catalysed by dihydrolipoyl dehydrogenase: bfmBC (JIR001_14040), JIR001_04620.
4. From the substrate of step 2: Glycine + Tetrahydrofolate => Ammonia + 5,10-Methylenetetrahydrofolate. Glycine + Tetrahydrofolate + NAD+ <=> 5,10-Methylenetetrahydrofolate + Ammonia + CO2 + NADH + H+ (R01221, EC 1.4.1.27). Catalysed by glycine cleavage system P protein (glycine dehydrogenase) subunit 1: gcvPA; glycine cleavage system P protein (glycine dehydrogenase) subunit 2: gcvPB; dihydrolipoyl dehydrogenase: bfmBC, JIR001_04620; glycine cleavage system T protein (aminomethyltransferase): gcvT; glycine cleavage system H protein: gcvH (JIR001_04350).

[Further reactions]
- Glycine <=> L-Serine. 5,10-Methylenetetrahydrofolate + Glycine + H2O <=> Tetrahydrofolate + L-Serine (R00945, EC 2.1.2.1). Catalysed by glycine hydroxymethyltransferase: glyA (JIR001_30520).
- L-Serine => Pyruvate. L-Serine <=> Pyruvate + Ammonia (R00220, EC 4.3.1.17, 4.3.1.19). Catalysed by L-serine dehydratase: sdaAA (JIR001_19570), sdaAB (JIR001_19580); threonine dehydratase: JIR001_06110, JIR001_10890.
- 3-Phospho-D-glycerate <=> 3-Phosphonooxypyruvate. 3-Phospho-D-glycerate + NAD+ <=> 3-Phosphonooxypyruvate + NADH + H+ (R01513, EC 1.1.1.95). Catalysed by D-3-phosphoglycerate dehydrogenase / 2-oxoglutarate reductase: JIR001_13490, serA (JIR001_15130).
- L-Cystathionine <=> L-Cysteine. L-Cystathionine + H2O <=> L-Cysteine + Ammonia + 2-Oxobutanoate (R01001, EC 4.4.1.1). Catalysed by cystathionine gamma-lyase: mdeA (JIR001_31160); cystathionine gamma-lyase / homocysteine desulfhydrase: JIR001_06880.
- Ectoine => 5-Hydroxyectoine. Ectoine + 2-Oxoglutarate + Oxygen <=> 5-Hydroxyectoine + Succinate + CO2 (R08050, EC 1.14.11.55). Catalysed by ectoine hydroxylase: JIR001_28580.
- Glycine <=> L-2-Amino-3-oxobutanoic acid. Acetyl-CoA + Glycine <=> CoA + L-2-Amino-3-oxobutanoic acid (R00371, EC 2.3.1.29). Catalysed by glycine C-acetyltransferase: kbl (JIR001_17820).
- Aminoacetone => Methylglyoxal. Aminoacetone + H2O + Oxygen <=> Methylglyoxal + Ammonia + Hydrogen peroxide (R02529, EC 1.4.3.4). Catalysed by monoamine oxidase: yobN (JIR001_16410), JIR001_29820.
- L-Threonine => 2-Oxobutanoate. L-Threonine <=> 2-Oxobutanoate + Ammonia (R00996, EC 4.3.1.19). Catalysed by threonine dehydratase: JIR001_06110, JIR001_10890.
- L-Threonine => L-2-Amino-3-oxobutanoic acid. L-Threonine + NAD+ <=> L-2-Amino-3-oxobutanoic acid + NADH + H+ (R01465, EC 1.1.1.103). Catalysed by threonine 3-dehydrogenase: tdh (JIR001_17830).
- L-Serine => Phosphatidylserine. CDP-diacylglycerol + L-Serine <=> CMP + Phosphatidylserine (R01800, EC 2.7.8.8). Catalysed by CDP-diacylglycerol---serine O-phosphatidyltransferase: pssA (JIR001_01450).
- L-Serine => L-Tryptophan. L-Serine + Indoleglycerol phosphate <=> L-Tryptophan + D-Glyceraldehyde 3-phosphate + H2O (R02722, EC 4.2.1.20). Catalysed by tryptophan synthase alpha chain: trpA (JIR001_15820); tryptophan synthase beta chain: trpB (JIR001_15810), trpB-1 (JIR001_09760).
- D-Glycerate => 2-Phospho-D-glycerate. D-Glycerate + ATP <=> 2-Phospho-D-glycerate + ADP (R08572, EC 2.7.1.165). Catalysed by glycerate 2-kinase: JIR001_18840.
- 2-Phospho-D-glycerate <=> 3-Phospho-D-glycerate (R01518, EC 5.4.2.11, 5.4.2.12). Catalysed by 2,3-bisphosphoglycerate-independent phosphoglycerate mutase: gpmI (JIR001_28820); 2,3-bisphosphoglycerate-dependent phosphoglycerate mutase: JIR001_24450.

Name of this pathway: Glycine, serine and threonine metabolism - Polycladomyces abyssicola
KEGG pathway pabs00260
Class: Metabolism > Amino acid metabolism

[Modules complete in this genome]
- Ectoine biosynthesis, aspartate => ectoine (M00033)
- Threonine biosynthesis, aspartate => homoserine => threonine (M00018)
- Betaine biosynthesis, choline => betaine (M00555)
- Glycine cleavage system (M00621)
